Organism: Rasamsonia emersonii CBS 393.64. Proteins placed by automatic annotation (unreviewed entries).

Sub-pathway: 5-aminolevulinate from glycine
Step 1 of 1: 5-aminolevulinate synthase (EC 2.3.1.37). Genes: T310_4081 (A0A0F4YUF9)
  succinyl-CoA + glycine + H(+) = 5-aminolevulinate + CO2 + CoA [RHEA:12921]

Sub-pathway: coproporphyrinogen-III from 5-aminolevulinate
Step 1 of 4: porphobilinogen synthase (EC 4.2.1.24). Genes: T310_2484 (A0A0F4Z0M0)
  2 5-aminolevulinate = porphobilinogen + 2 H2O + H(+) [RHEA:24064]
Step 4 of 4: uroporphyrinogen decarboxylase (EC 4.1.1.37). Genes: T310_0914 (A0A0F4Z3E9)
  uroporphyrinogen III + 4 H(+) = coproporphyrinogen III + 4 CO2 [RHEA:19865]
  uroporphyrinogen I + 4 H(+) = coproporphyrinogen I + 4 CO2 [RHEA:31239]

Sub-pathway: protoporphyrin-IX from protoporphyrinogen-IX
Step 1 of 1: protoporphyrinogen oxidase (EC 1.3.3.4). Genes: T310_2879 (A0A0F4YZV7)
  protoporphyrinogen IX + 3 O2 = protoporphyrin IX + 3 H2O2 [RHEA:25576]

Not placed at a step:
Other members. Genes: T310_9601 (A0A0F4YFS0), T310_4521 (A0A0F4YUF1), T310_2912 (A0A0F4YZG1)

Pathway: protoporphyrin-IX biosynthesis (porphyrin-containing compound metabolism) in Rasamsonia emersonii CBS 393.64.
